Cell cycle organisation > mitosis and meiosis > sister chromatid separation > cohesin regulator complex > meiotic-specific Kleisin-type component SYN1
Aegilops tauschii, MapMan bin assignment (PLAZA 5.0)

Identifier: 13.3.4.1.4
Parent bin: Cell cycle organisation > mitosis and meiosis > sister chromatid separation > cohesin regulator complex

Genes assigned to this bin (1):
- AET1Gv20995900
